# Protein homeostasis > ubiquitin-proteasome system > ubiquitin-fold protein deconjugation > RUB deconjugation > COP9 signalosome complex > component CSN6

Organism: Lotus japonicus
Source: MapMan bin assignment (MapMan store resource 543)

Genes assigned to this bin (1):
- lotjagi3g1v0331000

Identifier: 19.2.3.3.1.6
Parent bin: Protein homeostasis > ubiquitin-proteasome system > ubiquitin-fold protein deconjugation > RUB deconjugation > COP9 signalosome complex
